DTTP biosynthesis in Chryseobacterium wanjuense

Class: Pyrimidine metabolism. Proteins placed by automatic annotation (unreviewed entries).

Member: thymidylate synthase (EC 2.1.1.45). Genes: thyA (SAMN05421841_0462, A0A1I0NA29)
  dUMP + (6R)-5,10-methylene-5,6,7,8-tetrahydrofolate = 7,8-dihydrofolate + dTMP [RHEA:12104]
